Regulon: Lus10009029.g targets
Species: Linum usitatissimum
Database: PlantRegMap
Method: promoter scan with the factor's binding motif, no further support

Genes with the motif in their promoter (426):
Lus10000045.g, Lus10000068.g, Lus10000133.g, Lus10000174.g, Lus10000295.g, Lus10000339.g, Lus10000424.g, Lus10000466.g, Lus10000497.g, Lus10000528.g, Lus10000576.g, Lus10000589.g, Lus10000603.g, Lus10000793.g, Lus10000840.g, Lus10000841.g, Lus10001065.g, Lus10001766.g, Lus10002161.g, Lus10002484.g, Lus10002491.g, Lus10002664.g, Lus10002699.g, Lus10002765.g, Lus10002767.g,
Lus10003077.g, Lus10003128.g, Lus10003213.g, Lus10003359.g, Lus10003389.g, Lus10003390.g, Lus10003503.g, Lus10003620.g, Lus10003668.g, Lus10004040.g, Lus10004087.g, Lus10004140.g, Lus10004267.g, Lus10004437.g, Lus10004519.g, Lus10004600.g, Lus10004617.g, Lus10004636.g, Lus10004849.g, Lus10005016.g, Lus10005266.g, Lus10005267.g, Lus10005461.g, Lus10005467.g, Lus10005468.g,
Lus10005602.g, Lus10005689.g, Lus10005928.g, Lus10006040.g, Lus10006065.g, Lus10006078.g, Lus10006290.g, Lus10006424.g, Lus10006425.g, Lus10006426.g, Lus10006589.g, Lus10006665.g, Lus10006701.g, Lus10006703.g, Lus10006866.g, Lus10006906.g, Lus10006907.g, Lus10006936.g, Lus10007086.g, Lus10007113.g, Lus10007150.g, Lus10007352.g, Lus10007753.g, Lus10007813.g, Lus10007814.g,
Lus10007841.g, Lus10007971.g, Lus10008022.g, Lus10008148.g, Lus10008276.g, Lus10008322.g, Lus10008324.g, Lus10008365.g, Lus10008493.g, Lus10008568.g, Lus10008579.g, Lus10008660.g, Lus10008840.g, Lus10008906.g, Lus10008968.g, Lus10009026.g, Lus10009176.g, Lus10009225.g, Lus10009378.g, Lus10009408.g, Lus10009441.g, Lus10009480.g, Lus10009607.g, Lus10009664.g, Lus10009791.g,
Lus10009816.g, Lus10009817.g, Lus10009840.g, Lus10009949.g, Lus10009960.g, Lus10010167.g, Lus10010248.g, Lus10010511.g, Lus10010557.g, Lus10010673.g, Lus10010754.g, Lus10010819.g, Lus10010836.g, Lus10010880.g, Lus10011014.g, Lus10011015.g, Lus10011096.g, Lus10011114.g, Lus10011141.g, Lus10011143.g, Lus10011199.g, Lus10011259.g, Lus10011265.g, Lus10011268.g, Lus10011346.g,
Lus10011387.g, Lus10011409.g, Lus10011411.g, Lus10011477.g, Lus10011752.g, Lus10011879.g, Lus10011896.g, Lus10012225.g, Lus10012244.g, Lus10012375.g, Lus10012786.g, Lus10012918.g, Lus10012956.g, Lus10012964.g, Lus10012979.g, Lus10013056.g, Lus10013237.g, Lus10013500.g, Lus10013581.g, Lus10013583.g, Lus10013607.g, Lus10013738.g, Lus10013749.g, Lus10013911.g, Lus10013943.g,
Lus10014012.g, Lus10014030.g, Lus10014031.g, Lus10014060.g, Lus10014225.g, Lus10014297.g, Lus10014299.g, Lus10014484.g, Lus10014536.g, Lus10014587.g, Lus10014616.g, Lus10014683.g, Lus10014732.g, Lus10014922.g, Lus10014973.g, Lus10015028.g, Lus10015035.g, Lus10015067.g, Lus10015216.g, Lus10015250.g, Lus10015261.g, Lus10015263.g, Lus10015552.g, Lus10015564.g, Lus10015609.g,
Lus10016161.g, Lus10016191.g, Lus10016300.g, Lus10016314.g, Lus10016367.g, Lus10016400.g, Lus10016532.g, Lus10016576.g, Lus10016816.g, Lus10017059.g, Lus10017149.g, Lus10017331.g, Lus10017520.g, Lus10017586.g, Lus10017972.g, Lus10018079.g, Lus10018140.g, Lus10018483.g, Lus10018543.g, Lus10018552.g, Lus10018556.g, Lus10018691.g, Lus10018723.g, Lus10018788.g, Lus10018933.g,
Lus10019009.g, Lus10019124.g, Lus10019167.g, Lus10019198.g, Lus10019325.g, Lus10019326.g, Lus10019478.g, Lus10019518.g, Lus10019541.g, Lus10019576.g, Lus10019579.g, Lus10019580.g, Lus10019590.g, Lus10019672.g, Lus10019759.g, Lus10019794.g, Lus10019855.g, Lus10019918.g, Lus10019940.g, Lus10020271.g, Lus10020342.g, Lus10020455.g, Lus10020462.g, Lus10020569.g, Lus10020692.g,
Lus10020713.g, Lus10020848.g, Lus10020899.g, Lus10021141.g, Lus10021244.g, Lus10021437.g, Lus10021798.g, Lus10022350.g, Lus10022626.g, Lus10022808.g, Lus10022830.g, Lus10022860.g, Lus10022891.g, Lus10022892.g, Lus10023162.g, Lus10023227.g, Lus10023273.g, Lus10023510.g, Lus10023514.g, Lus10023560.g, Lus10023594.g, Lus10023613.g, Lus10023658.g, Lus10023932.g, Lus10024244.g,
Lus10024457.g, Lus10024735.g, Lus10024736.g, Lus10024921.g, Lus10024963.g, Lus10025032.g, Lus10025162.g, Lus10025358.g, Lus10025381.g, Lus10025434.g, Lus10025585.g, Lus10025642.g, Lus10025691.g, Lus10025715.g, Lus10025769.g, Lus10026007.g, Lus10026020.g, Lus10026296.g, Lus10026488.g, Lus10026510.g, Lus10026547.g, Lus10026608.g, Lus10026620.g, Lus10027074.g, Lus10027521.g,
Lus10027664.g, Lus10027727.g, Lus10027793.g, Lus10027995.g, Lus10028006.g, Lus10028042.g, Lus10028168.g, Lus10028507.g, Lus10028558.g, Lus10028595.g, Lus10028649.g, Lus10028685.g, Lus10028723.g, Lus10028762.g, Lus10028853.g, Lus10028951.g, Lus10029049.g, Lus10029070.g, Lus10029118.g, Lus10029277.g, Lus10029290.g, Lus10029485.g, Lus10030020.g, Lus10030031.g, Lus10030047.g,
Lus10030069.g, Lus10030187.g, Lus10030226.g, Lus10030303.g, Lus10030442.g, Lus10030457.g, Lus10030505.g, Lus10030546.g, Lus10030609.g, Lus10030611.g, Lus10030617.g, Lus10030843.g, Lus10030868.g, Lus10030871.g, Lus10030878.g, Lus10030931.g, Lus10031112.g, Lus10031113.g, Lus10031340.g, Lus10031366.g, Lus10031428.g, Lus10031486.g, Lus10031516.g, Lus10031579.g, Lus10031604.g,
Lus10031626.g, Lus10031656.g, Lus10031700.g, Lus10032103.g, Lus10032149.g, Lus10032386.g, Lus10032522.g, Lus10032600.g, Lus10032675.g, Lus10032695.g, Lus10032821.g, Lus10032841.g, Lus10032940.g, Lus10032952.g, Lus10033009.g, Lus10033098.g, Lus10033211.g, Lus10033243.g, Lus10033280.g, Lus10033523.g, Lus10033547.g, Lus10033672.g, Lus10033841.g, Lus10034073.g, Lus10034094.g,
Lus10034287.g, Lus10034536.g, Lus10034612.g, Lus10034739.g, Lus10035114.g, Lus10035196.g, Lus10035308.g, Lus10035393.g, Lus10035394.g, Lus10035791.g, Lus10036046.g, Lus10036052.g, Lus10036068.g, Lus10036111.g, Lus10036274.g, Lus10036713.g, Lus10036774.g, Lus10036804.g, Lus10036897.g, Lus10036931.g, Lus10036958.g, Lus10036963.g, Lus10036965.g, Lus10037056.g, Lus10037103.g,
Lus10037154.g, Lus10037214.g, Lus10037252.g, Lus10037440.g, Lus10037441.g, Lus10037450.g, Lus10037455.g, Lus10037553.g, Lus10037604.g, Lus10037626.g, Lus10037674.g, Lus10037859.g, Lus10038034.g, Lus10038035.g, Lus10038072.g, Lus10038376.g, Lus10038454.g, Lus10039065.g, Lus10039337.g, Lus10039481.g, Lus10039572.g, Lus10039596.g, Lus10039781.g, Lus10039822.g, Lus10039863.g,
Lus10040094.g, Lus10040115.g, Lus10040323.g, Lus10040392.g, Lus10040398.g, Lus10040624.g, Lus10040921.g, Lus10040922.g, Lus10040926.g, Lus10040980.g, Lus10041163.g, Lus10041270.g, Lus10041476.g, Lus10041682.g, Lus10041745.g, Lus10041964.g, Lus10041965.g, Lus10042123.g, Lus10042178.g, Lus10042371.g, Lus10042406.g, Lus10042510.g, Lus10042926.g, Lus10043031.g, Lus10043247.g,
Lus10043385.g
